Pyridoxal phosphate biosynthesis in Thermosulfurimonas marina SU872

Genome GCF_012317585.1 (Thermodesulfobacteriota); 3 of 8 orthologous groups present.

- dxs, Deoxyxylulose-5-phosphate synthase (COG1154; EC 2.2.1.7): FVE67_RS01510 (WP_168718913.1, 621 aa)
- pdxA, 4-hydroxy-L-threonine phosphate dehydrogenase PdxA (COG1995; EC 1.1.1.262): FVE67_RS03540 (WP_168719278.1, 346 aa)
- pdxJ, Pyridoxine 5'-phosphate synthase PdxJ (COG0854; EC 2.6.99.2): FVE67_RS08060 (WP_168720090.1, 388 aa)
Not found in this genome: PdxB (COG1052), pdxK (COG2240), pdxH (COG0259), SNZ1 (COG0214), SNZ2 (COG0311)
